A KEGG organism pathway
Organism: Arachis ipaensis (Eukaryotes > Plants > Eudicots > Pea family)
The steps and any description are KEGG's general ones. This genome's genes are matched to them by orthology.

## Interactions and regulation (reference wiring, genes placed by orthology)
* Key: -> activation, -| inhibition, => induced expression, =| repressed expression, --- binding, -+- dissociation, ..> indirect effect, -/- lost interaction, ... state change.
* Indole-3-acetate is linked to 107626119 [TIR1]/107626232 [TIR1] and the complex of TMK1 group (TMK1, 107635703 [TMK], 107626675 [TMK], 107638249 [TMK], 107626348 [TMK], 107629419 [TMK], 107622272 [TMK], 107606992 [TMK], 107613852 [TMK], 107629782 [TMK], 107635699 [TMK], 107637469 [TMK], 107637470 [TMK], 107635838 [TMK], 107635698 [TMK], 107637472 [TMK], 107624079 [TMK], 107635697 [TMK]) + ABP1 (relation type not given)
* 107626119 [TIR1]/107626232 [TIR1] -| IAA31 group (IAA31, IAA19, 107642130 [IAA], 107648033 [IAA], 107613900 [IAA], 107617802 [IAA], 107624892 [IAA], 107645229 [IAA], 107606244 [IAA], 107617873 [IAA], 107618409 [IAA], 107619580 [IAA], 107642308 [IAA], 107613524 [IAA], 107618488 [IAA], 107619635 [IAA], 107630279 [IAA], 107631396 [IAA], 107625090 [IAA], 107618597 [IAA], 107626821 [IAA], 107608973 [IAA], 107612194 [IAA], 107615260 [IAA]) (ubiquitination)
* IAA31 group -+- MP group (MP, ARF1, 107630513 [ARF], 107639523 [ARF], 107631192 [ARF], 107623734 [ARF], 107646708 [ARF], 107645686 [ARF], 107622980 [ARF], 107625587 [ARF], 107624033 [ARF], 107629227 [ARF], 107626493 [ARF], 107612526 [ARF], 107608815 [ARF], 107608941 [ARF], 107612650 [ARF], 107630858 [ARF], 107612759 [ARF], 107632034 [ARF], 107622317 [ARF])
* MP group => IAA31 group; DFL1 group (DFL1, GH3.9, 107643753 [GH3], 107611564 [GH3], 107610474 [GH3], 107634269 [GH3], 107642732 [GH3], 107614059 [GH3], 107645370 [GH3], 107648310 [GH3], 107629890 [GH3], 107645374 [GH3], 107612119 [GH3]); SAUR36 group (SAUR36, 107629982 [SAUR], 107629983 [SAUR], 107624045 [SAUR], 107634145 [SAUR], 107646791 [SAUR], 107623293 [SAUR], 107634286 [SAUR], 107645302 [SAUR], 107634492 [SAUR], 107626680 [SAUR], 107608362 [SAUR], 107611926 [SAUR], 107634589 [SAUR], 107628798 [SAUR], 107628800 [SAUR], 107628801 [SAUR], 107628807 [SAUR], 107628815 [SAUR], 107628822 [SAUR], 107628823 [SAUR], 107647885 [SAUR], 107648457 [SAUR], 110269924 [SAUR], 107634287 [SAUR], 107628817 [SAUR], 107628715 [SAUR], 107628810 [SAUR], 107628811 [SAUR], 107628812 [SAUR], 107628813 [SAUR], 107628816 [SAUR], 107629984 [SAUR], 107628824 [SAUR], 110269998 [SAUR], 107646768 [SAUR], 110269233 [SAUR], 107608119 [SAUR], 107628084 [SAUR], 107641704 [SAUR], 107628806 [SAUR])
* TMK1 group -> HA9 group (HA9, 107635269 [PMA1], 107616531 [PMA1], 107642569 [PMA1], 107646142 [PMA1], 107605156 [PMA1], 107612808 [PMA1], 107622811 [PMA1], 107639203 [PMA1], 107620314 [PMA1], 107633670 [PMA1], 107637037 [PMA1]); IAA31 group; 107638369 [MKK4_5] (phosphorylation)
* TMK1 group -| 107641771 [TAA1] group (107641771 [TAA1], 107633787 [TAA1], 107640363 [TAA1], 107609489 [TAA1], 107632027 [TAA1]); 107641729 [PP2C] group (107641729 [PP2C], 107630167 [PP2C], 107631296 [PP2C], 107630503 [PP2C], 107643340 [PP2C], 107606293 [PP2C], 107609169 [PP2C], 107605253 [PP2C]) (phosphorylation)
* 107638369 [MKK4_5] -> MPK10/107629170 [MPK3] (phosphorylation)
* Zeatin/N6-(Delta2-Isopentenyl)-adenine/Dihydrozeatin is linked to HK2 group (HK2, WOL, 107631984 [AHK2_3_4], 107638278 [AHK2_3_4]) (relation type not given)
* HK2 group -> AHP4 group (AHP4, 107648004 [AHP], 107638095 [AHP], 107638536 [AHP], 107617208 [AHP], 107627923 [AHP], 107616883 [AHP]) (phosphorylation)
* AHP4 group -> RR12 group (RR12, 107623289 [ARR-B], 107630212 [ARR-B], 107638945 [ARR-B], 107632023 [ARR-B]) (phosphorylation)
* RR12 group => 107606042 [ARR-A] group (107606042 [ARR-A], 107611605 [ARR-A], 107622916 [ARR-A], 107632966 [ARR-A], 107621792 [ARR-A], 107645538 [ARR-A], 107643924 [ARR-A], 107643475 [ARR-A])
* Gibberellin A1/Gibberellin A4 is linked to 107626100 [GID1]/107645864 [GID1]/107645380 [GID1] (relation type not given)
* 107626100 [GID1]/107645864 [GID1]/107645380 [GID1] -> 107610130 [DELLA] group (107610130 [DELLA], 107622536 [DELLA], 107633745 [DELLA], 107632061 [DELLA])
* 107610130 [DELLA] group -+- 107609356 [PIF] group (107609356 [PIF], 107617992 [PIF3], 107645992 [PIF3], 107646015 [PIF3], 107619574 [PIF3])
* SLY1 -| 107610130 [DELLA] group (ubiquitination)
* Abscisate is linked to PYL7 group (PYL7, PYL1, 107623493 [PYL], 107628487 [PYL], 107621704 [PYL], 107605939 [PYL], 107609548 [PYL], 107605244 [PYL], 107608502 [PYL], 107623547 [PYL], 107631002 [PYL], 107605516 [PYL]) (relation type not given)
* PYL7 group -| 107641729 [PP2C] group
* 107641729 [PP2C] group -| SNRK2.7 group (SNRK2.7, OST1, 107638476 [SNRK2], 107642609 [SNRK2], 107642799 [SNRK2], 107622799 [SNRK2], 107630897 [SNRK2], 107609357 [SNRK2], 107623033 [SNRK2], 107626401 [SNRK2], 107629114 [SNRK2], 107613371 [SNRK2], 107616593 [SNRK2]) (dephosphorylation)
* SNRK2.7 group -> ABI5 group (ABI5, ABF2, AREB3, DPBF2, 107624324 [ABF], 107636472 [ABF], 107617525 [ABF], 107623913 [ABF], 107633873 [ABF], 107623088 [ABF], 107609532 [ABF], 107621072 [ABF], 107641635 [ABF])
* Ethylene is linked to ERS1 group (ERS1, EIN4, ETR1, 107617935 [ETR], 107618522 [ETR]) (relation type not given)
* ERS1 group -> CTR1/107613034 [CTR1]
* CTR1/107613034 [CTR1] -| 107638369 [MKK4_5] (indirect effect)
* 107638369 [MKK4_5] -> MPK10 (phosphorylation)
* MPK10 -> 107611981 [EIN2]/107611978 [EIN2] (indirect effect)
* 107611981 [EIN2]/107611978 [EIN2] -> EIL3 group (EIL3, 107620304 [EIN3], 107633669 [EIN3], 107620305 [EIN3], 107608818 [EIN3], 107614928 [EIN3], 107614933 [EIN3])
* EIL3 group -> ERF1 group (ERF1, 107626954 [ERF1], 107626955 [ERF1], 107626957 [ERF1], 107620256 [ERF1], 107646434 [ERF1], 110267501 [ERF1], 107628224 [ERF1], 107626963 [ERF1], 107626965 [ERF1])
* 107612838 [EBF1_2]/107639692 [EBF1_2]/107605358 [EBF1_2] -| EIL3 group (ubiquitination)
* Brassinolide is linked to 107631146 [BRI1]/107622700 [BRI1] (relation type not given)
* the complex of 107631146 [BRI1]/107622700 [BRI1] + BAK1/107631617 [BAK1]/107631618 [BAK1] -> BSK2 group (BSK2, 107609116 [BSK], 107630796 [BSK], 107621268 [BSK], 107609735 [BSK], 107634985 [BSK], 107634987 [BSK]) (phosphorylation)
* the complex of 107631146 [BRI1]/107622700 [BRI1] + BAK1/107631617 [BAK1]/107631618 [BAK1] -+- BKI1/107605828 [BKI1]
* (-)-Jasmonoyl-L-isoleucine is linked to 107623245 [COI-1]/107609161 [COI-1]/107622809 [COI-1] (relation type not given)
* 107623245 [COI-1]/107609161 [COI-1]/107622809 [COI-1] -| JAZ1 group (JAZ1, JAZ3, JAZ6, 107630578 [JAZ], 107631819 [JAZ], 107635719 [JAZ], 107630441 [JAZ], 107642611 [JAZ]) (ubiquitination)
* JAZ1 group -+- 107630556 [MYC2]/107642318 [MYC2]/107647461 [MYC2]
* BIN2/107632182 [ASK6_7_9]/107613343 [ASK6_7_9] -| 107642846 [BZR1_2]/107605734 [BZR1_2]/107627569 [BZR1_2] (phosphorylation)
* 107642846 [BZR1_2]/107605734 [BZR1_2]/107627569 [BZR1_2] => 107625244 [TCH4] group (107625244 [TCH4], 107630366 [TCH4], 107642186 [TCH4], 107642164 [TCH4], 107642970 [TCH4]); CYCD3;1 group (CYCD3;1, 107627161 [CYCD3], 107608534 [CYCD3], 107642742 [CYCD3], 107605634 [CYCD3])
* Salicylate is linked to 107645552 [NPR1] group (107645552 [NPR1], 107625400 [NPR1], 107638803 [NPR1], 107608932 [NPR1]) (relation type not given)
* 107645552 [NPR1] group -> TGA9 group (TGA9, 107631122 [TGA], 107645556 [TGA], 107606110 [TGA], 107632392 [TGA], 107616693 [TGA], 107639345 [TGA], 107625497 [TGA], 107645432 [TGA], 107623474 [TGA], 107641993 [TGA], 107613231 [TGA], 107623089 [TGA])
* TGA9 group => 107622464 [PR1] group (107622464 [PR1], 107623394 [PR1], 107623395 [PR1], 107622100 [PR1], 107611705 [PR1], 107611706 [PR1], 107621995 [PR1], 107622004 [PR1], 107622030 [PR1], 107622082 [PR1], 107632233 [PR1], 107632234 [PR1], 107622125 [PR1], 107622153 [PR1], 107622220 [PR1], 107622290 [PR1], 107622339 [PR1], 107620018 [PR1], 107634062 [PR1], 107634063 [PR1], 107634064 [PR1], 107622465 [PR1], 107612390 [PR1], 107611174 [PR1], 107620017 [PR1], 107620019 [PR1], 107620020 [PR1], 107620022 [PR1], 107620027 [PR1], 107620029 [PR1], 107621592 [PR1], 107621693 [PR1], 107616120 [PR1], 110271394 [PR1], 110269173 [PR1], 110269174 [PR1], 110265386 [PR1])
* 107641755 [PSK] group (107641755 [PSK], 107606348 [PSK], 107614300 [PSK], 107628623 [PSK], 107641658 [PSK]) -> the complex of PSKR2 + BAK1/107631617 [BAK1]/107631618 [BAK1] + 107635343 [CALM] group (107635343 [CALM], 107639284 [CALM], 107625432 [CALM], 107608740 [CALM], 107608741 [CALM], 107604726 [CALM], 107627958 [CALM], 107626749 [CALM], 107645217 [CALM], 107624908 [CALM])
* PSKR2 -> CPK17 group (CPK17, CPK29, CDPK2, CDPK9, CPK32, CPK13, 107623623 [CPK], 107639559 [CPK], 107642576 [CPK], 107625332 [CPK], 107632310 [CPK], 107633698 [CPK], 107624350 [CPK], 107631945 [CPK], 107630893 [CPK], 107637502 [CPK], 107638626 [CPK], 107643893 [CPK], 107626290 [CPK], 107626306 [CPK], 107643103 [CPK], 107627248 [CPK], 107606545 [CPK], 107642792 [CPK], 107622881 [CPK], 107622506 [CPK], 107646107 [CPK], 107623412 [CPK], 107626495 [CPK])
* PSKR2 -> CNGC17 via 3',5'-Cyclic GMP
* CPK17 group -> 107631250 [glnA] group (107631250 [glnA], 107638560 [glnA], 107644115 [glnA], 107637831 [glnA]) (phosphorylation)
* CNGC17 is linked to Potassium cation (relation type not given)
* CNGC17 -> 107635343 [CALM] group via Calcium cation
* 107635343 [CALM] group -> YUC3 group (YUC3, 107647695 [YUCCA], 107607089 [YUCCA], 107644371 [YUCCA], 107645589 [YUCCA], 107645590 [YUCCA], 107607767 [YUCCA], 107607769 [YUCCA], 107607770 [YUCCA], 107628254 [YUCCA], 107607771 [YUCCA], 107634376 [YUCCA], 107648116 [YUCCA], 107647504 [YUCCA], 107624141 [YUCCA], 107628360 [YUCCA], 107648463 [YUCCA])
* the complex of PSKR2 + BAK1/107631617 [BAK1]/107631618 [BAK1] --- HA9 group
* HA9 group is linked to H+ (relation type not given)

## Genes
* 107606083: auxin transporter-like protein 3 [K13946]
* 107609232: auxin transporter-like protein 1 [K13946]
* 107628758: auxin transporter-like protein 5 [K13946]
* 107639482: auxin transporter-like protein 2 [K13946]
* 107624213: auxin transporter-like protein 1 [K13946]
* 107625728: auxin transporter-like protein 2 [K13946]
* 107642130: auxin-responsive protein IAA27 [K14484]
* 107648033: auxin-responsive protein IAA30 [K14484]
* 107613900: auxin-responsive protein IAA26 [K14484]
* 107617802: auxin-responsive protein IAA32 [K14484]
* 107624892: auxin-induced protein AUX28 [K14484]
* 107645229: auxin-induced protein 22E [K14484]
* 107606244: auxin-responsive protein IAA9 [K14484]
* 107617873: auxin-responsive protein IAA16 [K14484]
* 107618409: auxin-responsive protein IAA31-like [K14484]
* 107619580: auxin-induced protein AUX22 [K14484]
* IAA31 (107619548): auxin-responsive protein IAA31 isoform X2 [K14484]
* 107642308: auxin-responsive protein IAA9 isoform X1 [K14484]
* 107613524: auxin-responsive protein IAA27 [K14484]
* 107618488: auxin-responsive protein IAA14 [K14484]
* 107619635: auxin-responsive protein IAA26 [K14484]
* 107630279: auxin-responsive protein IAA27 [K14484]
* 107631396: auxin-responsive protein IAA9 [K14484]
* IAA19 (107611929): auxin-induced protein 22C [K14484]
* 107625090: auxin-responsive protein IAA11 [K14484]
* 107618597: LOW QUALITY PROTEIN: auxin-induced protein IAA4-like [K14484]
* 107626821: auxin-induced protein 22D [K14484]
* 107608973: auxin-responsive protein IAA9 [K14484]
* 107612194: auxin-responsive protein IAA1-like [K14484]
* 107615260: auxin-responsive protein IAA20-like [K14484]
* 107626119: protein TRANSPORT INHIBITOR RESPONSE 1 [K14485]
* 107626232: protein TRANSPORT INHIBITOR RESPONSE 1 [K14485]
* 107630513: auxin response factor 19 isoform X3 [K14486]
* 107639523: auxin response factor 9 [K14486]
* 107631192: auxin response factor 3 isoform X1 [K14486]
* MP (107645300): LOW QUALITY PROTEIN: auxin response factor 5-like [K14486]
* ARF1 (107638514): auxin response factor 1 isoform X1 [K14486]
* 107623734: auxin response factor 18-like isoform X2 [K14486]
* 107646708: auxin response factor 18-like [K14486]
* 107645686: auxin response factor 9 isoform X3 [K14486]
* 107622980: auxin response factor 3 [K14486]
* 107625587: auxin response factor 9 isoform X1 [K14486]
* 107624033: auxin response factor 17 [K14486]
* 107629227: auxin response factor 10-like [K14486]
* 107626493: auxin response factor 18 [K14486]
* 107612526: auxin response factor 18 [K14486]
* 107608815: auxin response factor 6 isoform X1 [K14486]
* 107608941: auxin response factor 8 [K14486]
* 107612650: auxin response factor 4 [K14486]
* 107630858: auxin response factor 2 [K14486]
* 107612759: auxin response factor 2 [K14486]
* 107632034: auxin response factor 6 [K14486]
* 107622317: auxin response factor 6 isoform X1 [K14486]
* 107643753: probable indole-3-acetic acid-amido synthetase GH3.1 [K14487]
* 107611564: probable indole-3-acetic acid-amido synthetase GH3.1 [K14487]
* DFL1 (107630125): indole-3-acetic acid-amido synthetase GH3.6 [K14487]
* 107610474: jasmonic acid-amido synthetase JAR1 [K14487]
* 107634269: indole-3-acetic acid-amido synthetase GH3.6-like [K14487]
* 107642732: probable indole-3-acetic acid-amido synthetase GH3.1 [K14487]
* 107614059: indole-3-acetic acid-amido synthetase GH3.5 [K14487]
* GH3.9 (107628580): putative indole-3-acetic acid-amido synthetase GH3.9 isoform X1 [K14487]
* 107645370: probable indole-3-acetic acid-amido synthetase GH3.6 isoform X1 [K14487]
* 107648310: probable indole-3-acetic acid-amido synthetase GH3.1 [K14487]
* 107629890: jasmonic acid-amido synthetase JAR1 [K14487]
* 107645374: probable indole-3-acetic acid-amido synthetase GH3.6 [K14487]
* 107612119: probable indole-3-acetic acid-amido synthetase GH3.1 [K14487]
* 107629982: auxin-induced protein 15A-like [K14488]
* 107629983: auxin-induced protein X10A-like [K14488]
* 107624045: auxin-responsive protein SAUR32 [K14488]
* 107634145: auxin-induced protein 15A-like [K14488]
* 107646791: indole-3-acetic acid-induced protein ARG7 [K14488]
* 107623293: auxin-responsive protein SAUR71 [K14488]
* SAUR36 (107625915): auxin-responsive protein SAUR36 [K14488]
* 107634286: auxin-induced protein X10A-like [K14488]
* 107645302: indole-3-acetic acid-induced protein ARG7 [K14488]
* 107634492: auxin-responsive protein SAUR72-like isoform X1 [K14488]
* 107626680: auxin-responsive protein SAUR32-like [K14488]
* 107608362: auxin-responsive protein SAUR50 isoform X1 [K14488]
* 107611926: auxin-induced protein 6B [K14488]
* 107634589: auxin-responsive protein SAUR32 [K14488]
* 107628798: auxin-induced protein X10A-like [K14488]
* 107628800: indole-3-acetic acid-induced protein ARG7 [K14488]
* 107628801: auxin-responsive protein SAUR21-like [K14488]
* 107628807: auxin-responsive protein SAUR21-like [K14488]
* 107628815: auxin-induced protein 15A-like [K14488]
* 107628822: auxin-induced protein 15A-like [K14488]
* 107628823: auxin-responsive protein SAUR61-like [K14488]
* 107647885: auxin-responsive protein SAUR50 [K14488]
* 107648457: auxin-responsive protein SAUR72-like [K14488]
* 110269924: auxin-induced protein X10A-like [K14488]
* 107634287: auxin-induced protein 15A-like [K14488]
* 107628817: auxin-induced protein X10A-like [K14488]
* 107628715: auxin-induced protein 15A-like [K14488]
* 107628810: auxin-responsive protein SAUR22-like [K14488]
* 107628811: auxin-induced protein 15A [K14488]
* 107628812: auxin-induced protein 15A-like [K14488]
* 107628813: auxin-induced protein 6B-like [K14488]
* 107628816: auxin-induced protein 10A5-like [K14488]
* 107629984: auxin-induced protein 15A-like [K14488]
* 107628824: auxin-induced protein 15A-like [K14488]
* 110269998: auxin-induced protein 15A-like [K14488]
* 107646768: auxin-responsive protein SAUR50-like [K14488]
* 110269233: auxin-induced protein 15A-like [K14488]
* 107608119: auxin-responsive protein SAUR50 [K14488]
* 107628084: auxin-responsive protein SAUR50-like [K14488]
* 107641704: auxin-responsive protein SAUR50-like [K14488]
* 107628806: auxin-responsive protein SAUR21 [K14488]
* ABP1 (107626090): auxin-binding protein T85 [K27415]
* 107635703: receptor-like kinase TMK4 [K00924; EC 2.7.11.1]
* 107626675: somatic embryogenesis receptor kinase 2-like [K00924; EC 2.7.11.1]
* 107638249: receptor-like kinase TMK4 [K00924; EC 2.7.11.1]
* 107626348: receptor-like kinase TMK3 [K00924; EC 2.7.11.1]
* 107629419: receptor-like kinase TMK4 [K00924; EC 2.7.11.1]
* 107622272: receptor protein kinase TMK1 [K00924; EC 2.7.11.1]
* 107606992: receptor protein kinase TMK1-like [K00924; EC 2.7.11.1]
* 107613852: receptor-like kinase TMK3 [K00924; EC 2.7.11.1]
* 107629782: receptor protein kinase TMK1-like [K00924; EC 2.7.11.1]
* 107635699: receptor-like kinase TMK4 isoform X1 [K00924; EC 2.7.11.1]
* 107637469: receptor-like kinase TMK4 [K00924; EC 2.7.11.1]
* 107637470: receptor-like kinase TMK2 [K00924; EC 2.7.11.1]
* 107635838: receptor-like kinase TMK2 [K00924; EC 2.7.11.1]
* 107635698: receptor-like kinase TMK4 [K00924; EC 2.7.11.1]
* 107637472: LRR receptor-like serine/threonine-protein kinase FLS2 [K00924; EC 2.7.11.1]
* TMK1 (107631428): receptor protein kinase TMK1 [K00924; EC 2.7.11.1]
* 107624079: receptor protein kinase TMK1-like [K00924; EC 2.7.11.1]
* 107635697: receptor-like kinase TMK3 isoform X1 [K00924; EC 2.7.11.1]
* 107638369: mitogen-activated protein kinase kinase 5 [K13413; EC 2.7.12.2]
* 107629170: mitogen-activated protein kinase 3 [K20536; EC 2.7.11.24]
* MPK10 (107631166): mitogen-activated protein kinase homolog MMK1 [K14512; EC 2.7.11.24]
* 107641771: L-tryptophan--pyruvate aminotransferase 1-like [K16903; EC 2.6.1.99]
* 107633787: tryptophan aminotransferase-related protein 1 [K16903; EC 2.6.1.99]
* 107640363: L-tryptophan--pyruvate aminotransferase 1-like [K16903; EC 2.6.1.99]
* 107609489: tryptophan aminotransferase-related protein 2 isoform X2 [K16903; EC 2.6.1.99]
* 107632027: tryptophan aminotransferase-related protein 2 [K16903; EC 2.6.1.99]
* 107641729: probable protein phosphatase 2C 51 [K14497; EC 3.1.3.16]
* 107630167: probable protein phosphatase 2C 6 [K14497; EC 3.1.3.16]
* 107631296: protein phosphatase 2C 37 [K14497; EC 3.1.3.16]
* 107630503: protein phosphatase 2C 77 isoform X1 [K14497; EC 3.1.3.16]
* 107643340: protein phosphatase 2C 56 isoform X1 [K14497; EC 3.1.3.16]
* 107606293: protein phosphatase 2C 77 [K14497; EC 3.1.3.16]
* 107609169: protein phosphatase 2C 37 [K14497; EC 3.1.3.16]
* 107605253: probable protein phosphatase 2C 51 [K14497; EC 3.1.3.16]
* 107635269: plasma membrane ATPase 1-like isoform X2 [K01535; EC 7.1.2.1]
* HA9 (107617900): ATPase 9, plasma membrane-type [K01535; EC 7.1.2.1]
* 107616531: plasma membrane ATPase-like [K01535; EC 7.1.2.1]
* 107642569: plasma membrane ATPase 4 [K01535; EC 7.1.2.1]
* 107646142: ATPase 10, plasma membrane-type isoform X1 [K01535; EC 7.1.2.1]
* 107605156: plasma membrane ATPase 4 [K01535; EC 7.1.2.1]
* 107612808: plasma membrane ATPase 4 [K01535; EC 7.1.2.1]
* 107622811: plasma membrane ATPase 1 [K01535; EC 7.1.2.1]
* 107639203: plasma membrane ATPase 4 [K01535; EC 7.1.2.1]
* 107620314: ATPase 8, plasma membrane-type [K01535; EC 7.1.2.1]
* 107633670: ATPase 11, plasma membrane-type isoform X2 [K01535; EC 7.1.2.1]
* 107637037: LOW QUALITY PROTEIN: plasma membrane ATPase 2-like [K01535; EC 7.1.2.1]
* HK2 (107608596): histidine kinase 2 isoform X1 [K14489; EC 2.7.13.3]
* WOL (107631784): histidine kinase 4 [K14489; EC 2.7.13.3]
* 107631984: histidine kinase 3 [K14489; EC 2.7.13.3]
* 107638278: histidine kinase 3 isoform X2 [K14489; EC 2.7.13.3]
* 107648004: histidine-containing phosphotransfer protein 1 [K14490]
* 107638095: histidine-containing phosphotransfer protein 1 [K14490]
* 107638536: histidine-containing phosphotransfer protein 1 [K14490]
* 107617208: pseudo histidine-containing phosphotransfer protein 6-like [K14490]
* 107627923: histidine-containing phosphotransfer protein 3 [K14490]
* AHP4 (107614810): histidine-containing phosphotransfer protein 4 [K14490]
* 107616883: pseudo histidine-containing phosphotransfer protein 6-like isoform X1 [K14490]
* 107623289: two-component response regulator ARR11 isoform X1 [K14491]
* 107630212: two-component response regulator ARR12 isoform X1 [K14491]
* 107638945: two-component response regulator ARR1 [K14491]
* 107632023: two-component response regulator ARR11 [K14491]
* RR12 (107623125): two-component response regulator ARR12 isoform X1 [K14491]
* 107606042: two-component response regulator ORR9 [K14492]
* 107611605: two-component response regulator ORR10-like [K14492]
* 107622916: two-component response regulator ORR10 isoform X1 [K14492]
* 107632966: two-component response regulator ARR5 [K14492]
* 107621792: two-component response regulator ARR17-like [K14492]
* 107645538: two-component response regulator ARR8 [K14492]
* 107643924: two-component response regulator ARR5 [K14492]
* 107643475: two-component response regulator ARR5 [K14492]
* 107626100: gibberellin receptor GID1B [K14493; EC 3.-.-.-]
* 107645864: gibberellin receptor GID1C [K14493; EC 3.-.-.-]
* 107645380: gibberellin receptor GID1B [K14493; EC 3.-.-.-]
* SLY1 (107606388): F-box protein GID2 [K14495]
* 107610130: DELLA protein GAI [K14494]
* 107622536: DELLA protein GAI1-like [K14494]
* 107633745: LOW QUALITY PROTEIN: DELLA protein GAI [K14494]
* 107632061: DELLA protein GAIP-B [K14494]
* 107617992: transcription factor PIF3 isoform X1 [K12126]
* 107645992: transcription factor PIF3 [K12126]
* 107646015: transcription factor APG isoform X1 [K12126]
* 107619574: transcription factor PIF3 [K12126]
* 107609356: transcription factor PIF4 [K16189]
* 107623493: abscisic acid receptor PYL9 [K14496]
* 107628487: abscisic acid receptor PYL4 [K14496]
* PYL7 (107645706): abscisic acid receptor PYL9 [K14496]
* 107621704: abscisic acid receptor PYL4 [K14496]
* PYL1 (107642315): abscisic acid receptor PYR1 [K14496]
* 107605939: abscisic acid receptor PYL8 [K14496]
* 107609548: abscisic acid receptor PYL4 [K14496]
* 107605244: abscisic acid receptor PYL8 [K14496]
* 107608502: abscisic acid receptor PYL2-like [K14496]
* 107623547: abscisic acid receptor PYL11-like [K14496]
* 107631002: abscisic acid receptor PYR1-like isoform X2 [K14496]
* 107605516: abscisic acid receptor PYL2 [K14496]
* 107638476: serine/threonine-protein kinase SRK2A [K14498; EC 2.7.11.1]
* SNRK2.7 (107631684): serine/threonine-protein kinase SAPK1 isoform X1 [K14498; EC 2.7.11.1]
* 107642609: serine/threonine-protein kinase SAPK3 isoform X1 [K14498; EC 2.7.11.1]
* 107642799: serine/threonine-protein kinase SRK2I [K14498; EC 2.7.11.1]
* 107622799: serine/threonine-protein kinase SRK2E [K14498; EC 2.7.11.1]
* 107630897: serine/threonine-protein kinase SRK2A [K14498; EC 2.7.11.1]
* 107609357: serine/threonine-protein kinase SAPK2 [K14498; EC 2.7.11.1]
* OST1 (107622971): serine/threonine-protein kinase SRK2E [K14498; EC 2.7.11.1]
* 107623033: serine/threonine-protein kinase SAPK2 [K14498; EC 2.7.11.1]
* 107626401: serine/threonine-protein kinase SRK2I [K14498; EC 2.7.11.1]
* 107629114: serine/threonine-protein kinase SAPK3 [K14498; EC 2.7.11.1]
* 107613371: serine/threonine-protein kinase SRK2A [K14498; EC 2.7.11.1]
* 107616593: serine/threonine-protein kinase SRK2E-like [K14498; EC 2.7.11.1]
* 107624324: G-box-binding factor 4 isoform X1 [K14432]
* 107636472: uncharacterized protein LOC107636472 [K14432]
* 107617525: G-box-binding factor 4 isoform X1 [K14432]
* 107623913: ABSCISIC ACID-INSENSITIVE 5-like protein 2 [K14432]
* ABI5 (107648846): protein ABSCISIC ACID-INSENSITIVE 5 [K14432]
* ABF2 (107605839): ABSCISIC ACID-INSENSITIVE 5-like protein 5 [K14432]
* 107633873: G-box-binding factor 4 [K14432]
* AREB3 (107604731): LOW QUALITY PROTEIN: ABSCISIC ACID-INSENSITIVE 5-like protein 2 [K14432]
* DPBF2 (107611960): ABSCISIC ACID-INSENSITIVE 5-like protein 1 [K14432]
* 107623088: ABSCISIC ACID-INSENSITIVE 5-like protein 7 [K14432]
* 107609532: ABSCISIC ACID-INSENSITIVE 5-like protein 2 [K14432]
* 107621072: ABSCISIC ACID-INSENSITIVE 5-like protein 2 [K14432]
* 107641635: protein FD [K14432]
* ERS1 (107645666): ethylene response sensor 1 [K14509; EC 2.7.13.-]
* EIN4 (107645764): protein EIN4 [K14509; EC 2.7.13.-]
* 107617935: ethylene receptor 2 [K14509; EC 2.7.13.-]
* 107618522: protein EIN4 [K14509; EC 2.7.13.-]
* ETR1 (107623014): ethylene receptor [K14509; EC 2.7.13.-]
* CTR1 (107626414): serine/threonine-protein kinase CTR1 [K14510; EC 2.7.11.1]
* 107613034: serine/threonine-protein kinase CTR1 [K14510; EC 2.7.11.1]
* 107611981: ethylene-insensitive protein 2 [K14513]
* 107611978: ethylene-insensitive protein 2 isoform X1 [K14513]
* 107620304: putative ETHYLENE INSENSITIVE 3-like 4 protein [K14514]
* 107633669: putative ETHYLENE INSENSITIVE 3-like 4 protein [K14514]
* 107620305: ETHYLENE INSENSITIVE 3-like 5 protein [K14514]
* 107608818: ETHYLENE INSENSITIVE 3-like 1 protein [K14514]
* EIL3 (107613604): ETHYLENE INSENSITIVE 3-like 3 protein [K14514]
* 107614928: putative ETHYLENE INSENSITIVE 3-like 4 protein [K14514]
* 107614933: putative ETHYLENE INSENSITIVE 3-like 4 protein [K14514]
* 107612838: EIN3-binding F-box protein 1 [K14515]
* 107639692: EIN3-binding F-box protein 1 [K14515]
* 107605358: EIN3-binding F-box protein 1 [K14515]
* 107626954: ethylene-responsive transcription factor 1B [K14516]
* 107626955: ethylene-responsive transcription factor 1B-like [K14516]
* 107626957: ethylene-responsive transcription factor 1B-like [K14516]
* ERF1 (107616586): ethylene-responsive transcription factor 1B [K14516]
* 107620256: ethylene-responsive transcription factor 15-like [K14516]
* 107646434: ethylene-responsive transcription factor 1B-like [K14516]
* 110267501: ethylene-responsive transcription factor 1B-like [K14516]
* 107628224: ethylene-responsive transcription factor 1B-like [K14516]
* 107626963: ethylene-responsive transcription factor 1B-like [K14516]
* 107626965: ethylene-responsive transcription factor 1B-like [K14516]
* BAK1 (107622364): BRASSINOSTEROID INSENSITIVE 1-associated receptor kinase 1 [K13416; EC 2.7.10.1, 2.7.11.1]
* 107631617: BRASSINOSTEROID INSENSITIVE 1-associated receptor kinase 1 isoform X1 [K13416; EC 2.7.10.1, 2.7.11.1]
* 107631618: BRASSINOSTEROID INSENSITIVE 1-associated receptor kinase 1-like isoform X1 [K13416; EC 2.7.10.1, 2.7.11.1]
* 107631146: protein BRASSINOSTEROID INSENSITIVE 1-like [K13415; EC 2.7.10.1, 2.7.11.1]
* 107622700: protein BRASSINOSTEROID INSENSITIVE 1 [K13415; EC 2.7.10.1, 2.7.11.1]
* BKI1 (107605678): BRI1 kinase inhibitor 1 [K14499]
* 107605828: BRI1 kinase inhibitor 1-like [K14499]
* 107609116: LOW QUALITY PROTEIN: probable serine/threonine-protein kinase At4g35230 [K14500; EC 2.7.11.1]
* 107630796: probable serine/threonine-protein kinase At5g41260 [K14500; EC 2.7.11.1]
* 107621268: probable serine/threonine-protein kinase At5g41260 [K14500; EC 2.7.11.1]
* 107609735: probable serine/threonine-protein kinase At4g35230 [K14500; EC 2.7.11.1]
* 107634985: probable serine/threonine-protein kinase At5g41260 isoform X1 [K14500; EC 2.7.11.1]
* 107634987: probable serine/threonine-protein kinase At5g41260 isoform X1 [K14500; EC 2.7.11.1]
* BSK2 (107628589): probable serine/threonine-protein kinase At4g35230 [K14500; EC 2.7.11.1]
* BIN2 (107622742): shaggy-related protein kinase eta isoform X2 [K14502; EC 2.7.11.1]
* 107632182: shaggy-related protein kinase eta [K14502; EC 2.7.11.1]
* 107613343: shaggy-related protein kinase eta [K14502; EC 2.7.11.1]
* 107642846: BES1/BZR1 homolog protein 2 [K14503]
* 107605734: protein BRASSINAZOLE-RESISTANT 1 [K14503]
* 107627569: BES1/BZR1 homolog protein 2-like [K14503]
* 107625244: probable xyloglucan endotransglucosylase/hydrolase protein 23 [K14504; EC 2.4.1.207]
* 107630366: xyloglucan endotransglucosylase/hydrolase 2 isoform X1 [K14504; EC 2.4.1.207]
* 107642186: probable xyloglucan endotransglucosylase/hydrolase protein 23 [K14504; EC 2.4.1.207]
* 107642164: xyloglucan endotransglucosylase/hydrolase protein 22 [K14504; EC 2.4.1.207]
* 107642970: probable xyloglucan endotransglucosylase/hydrolase protein 23 [K14504; EC 2.4.1.207]
* 107627161: cyclin-D3-3 [K14505]
* 107608534: cyclin-D3-3 [K14505]
* CYCD3;1 (107618856): cyclin-D3-1 [K14505]
* 107642742: cyclin-D3-3 [K14505]
* 107605634: cyclin-D3-1 [K14505]
* 107645717: jasmonic acid-amido synthetase JAR1 [K14506; EC 6.3.2.52]
* 107623354: jasmonic acid-amido synthetase JAR1 [K14506; EC 6.3.2.52]
* 107623245: coronatine-insensitive protein 1 [K13463]
* 107609161: coronatine-insensitive protein 1 [K13463]
* 107622809: coronatine-insensitive protein 1 isoform X2 [K13463]
* JAZ1 (107638408): protein TIFY 10A isoform X2 [K13464]
* 107630578: protein TIFY 3 [K13464]
* 107631819: protein TIFY 6A isoform X1 [K13464]
* JAZ3 (107644143): protein TIFY 6B isoform X1 [K13464]
* 107635719: protein TIFY 3B [K13464]
* JAZ6 (107618658): protein TIFY 11B isoform X1 [K13464]
* 107630441: protein TIFY 10A [K13464]
* 107642611: protein TIFY 10B [K13464]
* 107630556: transcription factor MYC2 [K13422]
* 107642318: transcription factor MYC4 [K13422]
* 107647461: transcription factor MYC2-like [K13422]
* 107645552: regulatory protein NPR5 [K14508]
* 107625400: regulatory protein NPR5-like [K14508]
* 107638803: regulatory protein NPR3 [K14508]
* 107608932: regulatory protein NPR3 [K14508]
* 107631122: transcription factor TGA1 isoform X1 [K14431]
* 107645556: transcription factor TGA2.3 isoform X1 [K14431]
* 107606110: transcription factor TGA3 [K14431]
* TGA9 (107612760): transcription factor TGA9 isoform X1 [K14431]
* 107632392: transcription factor TGA9 [K14431]
* 107616693: transcription factor TGA2.3-like isoform X1 [K14431]
* 107639345: transcription factor TGA7 isoform X1 [K14431]
* 107625497: bZIP transcription factor TGA10 isoform X1 [K14431]
* 107645432: bZIP transcription factor TGA10 isoform X1 [K14431]
* 107623474: transcription factor TGA4 [K14431]
* 107641993: transcription factor TGA2.2-like isoform X2 [K14431]
* 107613231: transcription factor TGA2.2 [K14431]
* 107623089: transcription factor TGA2.2 [K14431]
* 107622464: pathogenesis-related protein 1C [K13449]
* 107623394: pathogenesis-related protein 1 [K13449]
* 107623395: pathogenesis-related protein 1 [K13449]
* 107622100: pathogenesis-related protein 1-like [K13449]
* 107611705: pathogenesis-related protein PRB1-3-like [K13449]
* 107611706: pathogenesis-related leaf protein 6-like [K13449]
* 107621995: pathogenesis-related protein 1B-like isoform X2 [K13449]
* 107622004: pathogenesis-related protein 1-like [K13449]
* 107622030: pathogenesis-related protein 1C-like [K13449]
* 107622082: pathogenesis-related protein 1A-like [K13449]
* 107632233: pathogenesis-related protein 1B-like [K13449]
* 107632234: pathogenesis-related protein 1B-like [K13449]
* 107622125: pathogenesis-related protein 1-like [K13449]
* 107622153: pathogenesis-related protein 1A-like [K13449]
* 107622220: pathogenesis-related protein PRB1-3-like isoform X1 [K13449]
* 107622290: basic form of pathogenesis-related protein 1-like [K13449]
* 107622339: pathogenesis-related protein 1-like [K13449]
* 107620018: basic form of pathogenesis-related protein 1-like [K13449]
* 107634062: pathogenesis-related protein 1-like [K13449]
* 107634063: pathogenesis-related protein 1B-like [K13449]
* 107634064: pathogenesis-related protein 1-like [K13449]
* 107622465: pathogenesis-related protein 1B-like [K13449]
* 107612390: pathogenesis-related protein 1-like [K13449]
* 107611174: pathogenesis-related protein PRB1-3-like [K13449]
* 107620017: pathogenesis-related protein PRB1-3-like [K13449]
* 107620019: basic form of pathogenesis-related protein 1-like [K13449]
* 107620020: pathogenesis-related protein 1B-like [K13449]
* 107620022: pathogenesis-related protein PRB1-3-like [K13449]
* 107620027: pathogenesis-related protein 1B-like [K13449]
* 107620029: pathogenesis-related protein 1B-like [K13449]
* 107621592: basic form of pathogenesis-related protein 1 [K13449]
* 107621693: pathogenesis-related protein 1-like [K13449]
* 107616120: pathogenesis-related protein 1-like [K13449]
* 110271394: pathogenesis-related protein 1-like [K13449]
* 110269173: pathogenesis-related protein 1-like [K13449]
* 110269174: pathogenesis-related protein 1-like [K13449]
* 110265386: pathogenesis-related protein PRB1-2-like [K13449]
* 107641755: phytosulfokines-like [K27627]
* 107606348: phytosulfokines 3-like [K27627]
* 107614300: phytosulfokines 5 isoform X1 [K27627]
* 107628623: putative phytosulfokines 6 [K27627]
* 107641658: phytosulfokines 3 [K27627]
* PSKR2 (107613044): phytosulfokine receptor 2 [K27626; EC 2.7.11.1]
* 107635343: probable calcium-binding protein CML30 [K02183]
* 107639284: calmodulin [K02183]
* 107625432: calmodulin-like isoform X1 [K02183]
* 107608740: calmodulin [K02183]
* 107608741: calmodulin [K02183]
* 107604726: calmodulin [K02183]
* 107627958: probable calcium-binding protein CML15 [K02183]
* 107626749: calmodulin-like isoform X1 [K02183]
* 107645217: calmodulin-like isoform X1 [K02183]
* 107624908: calmodulin-1-like [K02183]
* 107623623: calcium-dependent protein kinase 28 [K13412; EC 2.7.11.1]
* 107639559: calcium-dependent protein kinase 13 [K13412; EC 2.7.11.1]
* 107642576: calcium-dependent protein kinase 28 isoform X2 [K13412; EC 2.7.11.1]
* 107625332: calcium-dependent protein kinase 1 [K13412; EC 2.7.11.1]
* 107632310: calcium-dependent protein kinase 24 [K13412; EC 2.7.11.1]
* CPK17 (107632326): calcium-dependent protein kinase 17 [K13412; EC 2.7.11.1]
* 107633698: calcium-dependent protein kinase 10 isoform X1 [K13412; EC 2.7.11.1]
* 107624350: calcium-dependent protein kinase 26 [K13412; EC 2.7.11.1]
* 107631945: calcium-dependent protein kinase 26 isoform X1 [K13412; EC 2.7.11.1]
* 107630893: calcium-dependent protein kinase SK5 [K13412; EC 2.7.11.1]
* 107637502: calcium-dependent protein kinase 17-like [K13412; EC 2.7.11.1]
* 107638626: calcium-dependent protein kinase [K13412; EC 2.7.11.1]
* 107643893: calcium-dependent protein kinase 10 isoform X1 [K13412; EC 2.7.11.1]
* CPK29 (107645332): calcium-dependent protein kinase 29 isoform X1 [K13412; EC 2.7.11.1]
* CDPK2 (107618008): calcium-dependent protein kinase 11 [K13412; EC 2.7.11.1]
* CDPK9 (107612522): calcium-dependent protein kinase SK5 [K13412; EC 2.7.11.1]
* 107626290: calcium-dependent protein kinase 20-like [K13412; EC 2.7.11.1]
* 107626306: calcium-dependent protein kinase 26-like [K13412; EC 2.7.11.1]
* 107643103: calcium-dependent protein kinase 1 [K13412; EC 2.7.11.1]
* CPK32 (107645466): calcium-dependent protein kinase 32 [K13412; EC 2.7.11.1]
* CPK13 (107625756): calcium-dependent protein kinase 13 isoform X1 [K13412; EC 2.7.11.1]
* 107627248: calcium and calcium/calmodulin-dependent serine/threonine-protein kinase isoform X1 [K13412; EC 2.7.11.1]
* 107606545: LOW QUALITY PROTEIN: uncharacterized protein LOC107606545 [K13412; EC 2.7.11.1]
* 107642792: CDPK-related kinase 5 isoform X1 [K13412; EC 2.7.11.1]
* 107622881: CDPK-related kinase 7 [K13412; EC 2.7.11.1]
* 107622506: CDPK-related kinase 5 [K13412; EC 2.7.11.1]
* 107646107: CDPK-related kinase 3 [K13412; EC 2.7.11.1]
* 107623412: CDPK-related kinase 6 [K13412; EC 2.7.11.1]
* 107626495: CDPK-related kinase 5 [K13412; EC 2.7.11.1]
* 107631250: glutamine synthetase nodule isozyme isoform X1 [K01915; EC 6.3.1.2]
* 107638560: glutamine synthetase leaf isozyme, chloroplastic [K01915; EC 6.3.1.2]
* 107644115: glutamine synthetase nodule isozyme [K01915; EC 6.3.1.2]
* 107637831: glutamine synthetase leaf isozyme, chloroplastic [K01915; EC 6.3.1.2]
* CNGC17 (107630082): cyclic nucleotide-gated ion channel 17 isoform X1 [K27629]
* 107647695: probable indole-3-pyruvate monooxygenase YUCCA10 [K11816; EC 1.14.13.168]
* 107607089: probable indole-3-pyruvate monooxygenase YUCCA11 [K11816; EC 1.14.13.168]
* 107644371: LOW QUALITY PROTEIN: indole-3-pyruvate monooxygenase YUCCA2 [K11816; EC 1.14.13.168]
* 107645589: probable indole-3-pyruvate monooxygenase YUCCA10 [K11816; EC 1.14.13.168]
* 107645590: probable indole-3-pyruvate monooxygenase YUCCA10 [K11816; EC 1.14.13.168]
* 107607767: probable indole-3-pyruvate monooxygenase YUCCA10 [K11816; EC 1.14.13.168]
* 107607769: probable indole-3-pyruvate monooxygenase YUCCA10 [K11816; EC 1.14.13.168]
* 107607770: probable indole-3-pyruvate monooxygenase YUCCA10 [K11816; EC 1.14.13.168]
* 107628254: LOW QUALITY PROTEIN: probable indole-3-pyruvate monooxygenase YUCCA5 [K11816; EC 1.14.13.168]
* 107607771: probable indole-3-pyruvate monooxygenase YUCCA11 [K11816; EC 1.14.13.168]
* YUC3 (107612396): probable indole-3-pyruvate monooxygenase YUCCA3 [K11816; EC 1.14.13.168]
* 107634376: indole-3-pyruvate monooxygenase YUCCA2-like isoform X1 [K11816; EC 1.14.13.168]
* 107648116: probable indole-3-pyruvate monooxygenase YUCCA5 [K11816; EC 1.14.13.168]
* 107647504: probable indole-3-pyruvate monooxygenase YUCCA4 [K11816; EC 1.14.13.168]
* 107624141: indole-3-pyruvate monooxygenase YUCCA6 [K11816; EC 1.14.13.168]
* 107628360: probable indole-3-pyruvate monooxygenase YUCCA3 [K11816; EC 1.14.13.168]
* 107648463: indole-3-pyruvate monooxygenase YUCCA6-like [K11816; EC 1.14.13.168]
* 107613378: U-box domain-containing protein 13 [K27628; EC 2.3.2.27]

Name of this pathway: Plant hormone signal transduction - Arachis ipaensis
KEGG pathway aip04075
Class: Environmental Information Processing > Signal transduction
